A pathway in Sus scrofa.

Interactions:
- AFG3L2 leads to SPAX5 (dashed line)
- AFG3L2 leads to SCA28 (dashed line)
- DNM1L leads to DLP1 deficiency (dashed line)
- MIPEP leads to COXPD31 (dashed line)
- AIFM1 leads to COXPD6 (dashed line)
- PAM16 leads to SMDMDM (dashed line)
- GDAP1L1 leads to CMT2K (dashed line)
- GDAP1L1 leads to CMT4A (dashed line)
- Mitochondrial dysfunction leads to Mitophagy
- AGK leads to Sengers syndrome (dashed line)
- AGK leads to Cataract 38 (AR) (dashed line)
- MFF leads to MFF deficiency (dashed line)
- PITRM1 leads to Pitrilysin metallopeptidase 1 deficiency (dashed line)
- PITRM1 leads to SCAR30 (dashed line)
- STAT2 leads to IMD44 (dashed line)
- C1QBP leads to COXPD33 (dashed line)
- PMPCA leads to SCAR2 (dashed line)
- (AFG3L2, AIFM1, AGK, C1QBP, CLPB, CLPP, DNAJC19, GFER, HSPA9, HSPD1, HTRA2, LONP1, MIPEP, PAM16, PITRM1, PMPCA, PMPCB, SFXN4, SPG7, TIMM8A, TIMM50, TIMMDC1, XPNPEP3) leads to (OPA3?, DNM1L, GDAP1L1, MFF, STAT2, TRAK1, MFN2, OPA1, SLC25A46, YME1L1, MSTO1)
- (OPA3?, DNM1L, GDAP1L1, MFF, STAT2, TRAK1, MFN2, OPA1, SLC25A46, YME1L1, MSTO1) leads to Degradation
- CLPB leads to MEGCANN (dashed line)
- PMPCB leads to MMDS6 (dashed line)
- CLPP leads to PRLTS3 (dashed line)
- MFN2 leads to CMT2A2A (dashed line)
- MFN2 leads to CMT2A2B (dashed line)
- DNAJC19 leads to MGCA5 (dashed line)
- SFXN4 leads to COXPD18 (dashed line)
- MSTO1 leads to MMYAT (dashed line)
- SPG7 leads to Paraplegin Deficiency (dashed line)
- GFER leads to GFER deficiency (dashed line)
- OPA1 leads to OPA1 (dashed line)
- OPA1 leads to Behr syndrome (dashed line)
- TIMM8A leads to MTS (dashed line)
- HSPA9 leads to SIDBA4 (dashed line)
- OPA3 leads to MGA3 (dashed line)
- TIMM50 leads to MGCA9 (dashed line)
- TIMMDC1 leads to Mitochondrial complex I deficiency (dashed line)
- HSPD1 leads to HLD4 (dashed line)
- HSPD1 leads to SPG13 (dashed line)
- SLC25A46 leads to HMSN6B (dashed line)
- XPNPEP3 leads to NPHPL1 (dashed line)
- YME1L1 leads to OPA11 (dashed line)
- HTRA2 leads to MGCA8 (dashed line)
- LONP1 leads to CODAS (dashed line)
- TRAK1 leads to Trafficking kinesin- binding protein 1 deficiency (dashed line)
- TRAK1 leads to EIEE68 (dashed line)
- RTN4IP1 stimulates [CoQ biosynthesis]
- [CoQ biosynthesis] leads to COQ3
- [CoQ biosynthesis] leads to COQ5
- COQ3 modifies (COQ3, Biotin) (catalysed by RTN4IP1; Found in transgenic mouse model; PMID 37884807)
- USP9X stimulates PYCR3 (PMID 39075050)
- PINK1 leads to PARK6 (dashed line)
- NADPH binds PYCR3 (PMID 39075050)
- PRKN leads to PARK2 (dashed line)
- [Urea cycle] leads to Arginine (dashed line)
- [Urea cycle] leads to Ornithine (dashed line)
- Arginine leads to Pyrroline-5- carboxylate (dashed line)
- Pyrroline-5- carboxylate is converted to Proline (catalysed by PYCR1 [mitochondria], PYCR3, PYCR2 [mitochondria]; PMID 39075050)
- Proline -- Proline [mitochondria] (PMID 39075050)
- Proline [mitochondria] is converted to Pyrroline-5- carboxylate [mitochondria]
- Pyrroline-5- carboxylate [mitochondria] -- Pyrroline-5- carboxylate (PMID 39075050)
- Ornithine leads to Pyrroline-5- carboxylate (dashed line)
- PPA2 leads to SCFI (dashed line)
- SACS leads to Sacsin deficiency (dashed line)
- TXN2 leads to COXPD29 (dashed line)
- TMEM126A stimulates OXA1L (PMID 38199007)
- OXA1L stimulates [Inner membrane translocation insertion]
- [TCA cycle] leads to Glutamate (dashed line)
- [TCA cycle] leads to α-Ketoglutarate (dashed line)
- Glutamate leads to Pyrroline-5- carboxylate (dashed line)
- α-Ketoglutarate leads to Glutamate (dashed line)
- USP9X leads to MRX99 (dashed line)
- TXNRD2 leads to GCCD5 (dashed line)
- VCP leads to IBMPFD1 (dashed line)
- ATAD3A (LOC100525876) leads to HAYOS (dashed line)
- (UFD1, NPLOC4) modifies UFD1:NPLOC4:VCP complex (PMID 38891822)
- UFD1:NPLOC4:VCP complex leads to Mitophagy regulation
- (UBXN1, SASK1) modifies VCP:UBXN1:SASK1:PLEK complex (modified by PLEK; PMID 38891822)
- VCP:UBXN1:SASK1:PLEK complex modifies (MFN2, MFN1) (modified by PINK1; Degradation; PMID 38891822)
- MICOS13 leads to MIC13 (dashed line)
- MICOS13 leads to COXPD37 (dashed line)
- TMEM126A leads to OPA7 (dashed line)
- RTN4IP1 leads to OPA10 (dashed line)
- MICU1 leads to MPXPS (dashed line)
- UBXN6 modifies MCL1 (modified by VCP; Degradation; PMID 38891822)
- MCL1 leads to Mitochondrial membrane potential
- VCP modifies MARCHF5 (Detachment from mitochondrial outer membrane; PMID 38891822)

Also drawn, without a connecting line: AFG3L2; MIPEP; AIFM1; PAM16; AGK; PITRM1; C1QBP; PMPCA; CLPB; PMPCB; CLPP; SFXN4; DNM1L; DNAJC19; SPG7; MFN2; PINK1; GDAP1L1; GFER; TIMM8A; MSTO1; PRKN; MFF; HSPA9; TIMM50; OPA1; SACS; STAT2; HSPD1; TIMMDC1; OPA3?; HTRA2; XPNPEP3; SLC25A46; TRAK1; LONP1; YME1L1; ATAD3A (LOC100525876); TXN2; MICU1; PPA2; MICOS13; TXNRD2

Genes and proteins (60): UBXN1, OXA1L, AFG3L2, YME1L1, PYCR3, UFD1, COQ3, AIFM1, AGK, C1QBP, CLPB, CLPP, DNAJC19, GFER, HSPA9, HSPD1, HTRA2, LONP1, MIPEP, PAM16, PITRM1, PMPCA, PMPCB, SFXN4, SPG7, TIMM8A, TIMM50, TIMMDC1, XPNPEP3, DNM1L, GDAP1L1, MFF, STAT2, TRAK1, MFN2, OPA1, SLC25A46, MSTO1, PINK1, PRKN, SACS, PPA2, TXN2, TXNRD2, MICU1, LOC100525876, MICOS13, RTN4IP1, TMEM126A, USP9X, VCP, COQ5, PYCR1, PYCR2, NPLOC4, PLEK, MFN1, UBXN6, MCL1, MARCHF5

Metabolites: Arginine (CHEBI:16467), NADPH (CHEBI:16474), Pyrroline-5- carboxylate (CHEBI:17388), Proline (CHEBI:60039), Biotin (CHEBI:15956), Ornithine (CHEBI:18257), Glutamate (CHEBI:14321), α-Ketoglutarate (CHEBI:30915)

Pathway name: Disorders of mitochondrial homeostatis, dynamics, protein import, and quality control
Sus scrofa pathway, WikiPathways WP5504
This pathway was inferred from Homo sapiens pathway WP5504.gpml (WP5504_r141379) with a 87.0% conversion rate.
Classified as: mitochondrial disease pathway; disease pathway

This pathway lists several genes involved in mechanisms involved in disorders of mitochondrial homeostatis, dynamics, protein import, and quality control. This pathway was inspired by Figure 46.1 of Edition 5, Chapter 46 of the book of Blau (ISBN 9783030677268). Genes linked to a disease in this book chapter are depicted in red.

Linked pathways: Urea cycle; Inner membrane translocation insertion; CoQ biosynthesis; TCA cycle
Diagram labels: Mitochondrial biogenesis; Mitochondrial degradation; Fission; Protein import, sorting and processing; Filamentous mitochondria; Fragmented mitochondria; Fusion; Motility; Mitochondrial function; Phosphate metabolism; Redox metabolism; Contact site and cristae organization; Calcium uptake
Notes on components:
- NADPH: cofactor to PYCR3
- YME1L1: Not in Figure, but added in Table 46.35
- PYCR3: Active in Cytosol
- XPNPEP3: Listed as XNPEP3 in the chapter.
- RTN4IP1: also known as optic atrophy-10 (OPA10); NADPH oxidoreductase, enriched in the mitochondrial matrix of muscle tissues. DOI: https://doi.org/10.1038/s41589-023-01452-w
- RTN4IP1: "COQ3 was the most strongly biotinylated protein by RTN4IP1-TurboID, suggesting a potential involvement of RTN4IP1 in the CoQ production pathway within the mitochondria" DOI: https://doi.org/10.1038/s41589-023-01452-w
- USP9X: Ubiquitin-specific peptidase 9 X-linked
- USP9X: "Collectively, these findings suggest that USP9x regulates the proline biosynthesis pathway and the proline cycle via PYCR3, which affects PPP and mitochondrial respiration." DOI: https://doi.org/10.1038/s41420-024-02111-2
- COQ5: "Given that we identified COQ5 as part of the interactome of RTN4IP1-TurboID, it will be intriguing to further investigate whether RTN4IP1 can assist this reaction of COQ5." DOI: https://doi.org/10.1038/s41589-023-01452-w
- α-Ketoglutarate: aka 2-oxoglutaric acid
- PYCR1: Active in Cytosol
- PYCR2: Active in Cytosol
Literature for components:
- Arginine: PMID 39075050
- NADPH: PMID 39075050
- PYCR3: PMID 39075050
- Pyrroline-5- carboxylate: PMID 39075050
- Proline: PMID 39075050
- RTN4IP1: PMID 37884807
- COQ5: PMID 37884807
- Ornithine: PMID 39075050
- Glutamate: PMID 39075050
- α-Ketoglutarate: PMID 39075050
- PYCR1: PMID 39075050
- PYCR2: PMID 39075050
References:
- Becirovic T et al. (2024) Deubiquitinase USP9x regulates the proline biosynthesis pathway in non-small cell lung cancer. Cell Death Discov. PMID 39075050
- Pontifex CS et al. (2024) Valosin-Containing Protein (VCP): A Review of Its Diverse Molecular Functions and Clinical Phenotypes. Int J Mol Sci. PMID 38891822
- Poerschke S et al. (2024) Identification of TMEM126A as OXA1L-interacting protein reveals cotranslational quality control in mitochondria. Mol Cell. PMID 38199007
- Park I et al. (2024) Mitochondrial matrix RTN4IP1/OPA10 is an oxidoreductase for coenzyme Q synthesis. Nat Chem Biol. PMID 37884807
- Blau, Nenad et al. (2014) Physician's Guidee to the Diagnosis, Treatment, and Follow-Up of Inherited Metabolic Diseases' Springer-Verlag Berlin Heidelberg Ed.4. ISBN 9783642403361
- (2024) Mitochondrial matrix RTN4IP1/OPA10 is an oxidoreductase for coenzyme Q synthesis Nat Chem Biol. PMID 37884807